One subsystem of pAo_NRRL_5592 (panAsp-GEM), a genome-scale metabolic model of Aspergillus oryzae: 36 reactions and 31 genes.

reaction | equation | compartment | EC | gene rule | PMID
Adenylate cyclase | ATP => 3',5'-cyclic AMP + diphosphate | cytoplasm | 4.6.1.1 | cluster_238 | -
35-cyclic nucleotide phosphodiesterase | 3',5'-cyclic AMP + H2O => AMP | cytoplasm | 3.1.4.17 | cluster_2182 or cluster_7685 | -
Phosphoribosyl-aminoimidazole carboxylase | 1-(5-phospho-D-ribosyl)-5-amino-4-imidazolecarboxylate <=> 5-amino-1-(5-phospho-D-ribosyl)imidazole + CO2 | cytoplasm | 4.1.1.21 | cluster_6385 | -
Phosphoribosylaminoimidazole-succinocarboxamide synthase | L-aspartate + ATP + 1-(5-phospho-D-ribosyl)-5-amino-4-imidazolecarboxylate <=> ADP + phosphate + (2S)-2-[5-amino-1-(5-phospho-beta-D-ribosyl)imidazole-4-carboxamido]succinic acid | cytoplasm | 6.3.2.6 | cluster_4377 | -
Adenylosuccinate lyase | (2S)-2-[5-amino-1-(5-phospho-beta-D-ribosyl)imidazole-4-carboxamido]succinic acid <=> 5-amino-1-(5-phospho-D-ribosyl)imidazole-4-carboxamide + fumarate | cytoplasm | 4.3.2.2 | cluster_2070 or cluster_3384 | -
Adenylosuccinate lyase | N6-(1,2-dicarboxyethyl)-AMP <=> AMP + fumarate | cytoplasm | 4.3.2.2 | cluster_2070 or cluster_3384 | -
Phosphoribosylaminoimidazolecarboxamide formyltransferase | 5-amino-1-(5-phospho-D-ribosyl)imidazole-4-carboxamide + 10-formyltetrahydrofolate <=> 5-formamido-1-(5-phospho-D-ribosyl)imidazole-4-carboxamide + tetrahydrofolate | cytoplasm | 2.1.2.3 | cluster_5401 | -
Phosphoribosylaminoimidazolecarboxamide formyltransferase | 5-formamido-1-(5-phospho-D-ribosyl)imidazole-4-carboxamide <=> IMP + H2O | cytoplasm | 3.5.4.10 | cluster_5401 | -
Adenylosuccinate synthetase | L-aspartate + GTP + IMP => N6-(1,2-dicarboxyethyl)-AMP + GDP + phosphate | cytoplasm | 6.3.4.4 | cluster_9353 or cluster_9890 | -
IMP dehydrogenase | IMP + NAD(+) + H2O => NADH + xanthosine 5'-phosphate | cytoplasm | 1.1.1.205 | cluster_387 or cluster_6913 | -
GMP synthase | ATP + L-glutamine + xanthosine 5'-phosphate + H2O => AMP + L-glutamate + GMP + diphosphate | cytoplasm | 6.3.5.2 | cluster_15150 or cluster_6876 | -
Guanylate kinase | ATP + GMP <=> ADP + GDP | cytoplasm | 2.7.4.8 | cluster_5047 | -
Guanylate kinase | dATP + GMP <=> dADP + GDP | cytoplasm | 2.7.4.8 | cluster_5047 | -
Adenosine monophosphate deaminase | AMP + H2O => IMP + NH3 | cytoplasm | 3.5.4.6 | cluster_2142 | -
35-cyclic nucleotide phosphodiesterase | 3',5'-cyclic dAMP + H2O => dAMP | cytoplasm | 3.1.4.17 | cluster_2182 or cluster_7685 | -
35-cyclic nucleotide phosphodiesterase | 3',5'-cyclic IMP + H2O => IMP | cytoplasm | 3.1.4.17 | cluster_2182 or cluster_7685 | -
35-cyclic nucleotide phosphodiesterase | 3',5'-cyclic GMP + H2O => GMP | cytoplasm | 3.1.4.17 | cluster_2182 or cluster_7685 | -
35-cyclic nucleotide phosphodiesterase | 3',5'-cyclic CMP + H2O => CMP | cytoplasm | 3.1.4.17 | cluster_2182 or cluster_7685 | -
ADP-ribose diphosphatase | 5-deoxy-D-ribofuranos-5-yl-ADP + H2O => AMP + D-ribose 5-phosphate | cytoplasm | 3.6.1.13 | cluster_12723 or cluster_3311 | -
Ribose-phosphate pyrophosphokinase | ATP + D-ribose 5-phosphate <=> AMP + 5-phospho-alpha-D-ribose 1-diphosphate | cytoplasm | 2.7.6.1 | cluster_12975 or cluster_5365 or cluster_7244 | -
Amidophosphoribosyltransferase | L-glutamine + 5-phospho-alpha-D-ribose 1-diphosphate + H2O => L-glutamate + diphosphate + 5-phospho-D-ribosylamine | cytoplasm | 2.4.2.14 | cluster_2086 | -
Phosphoribosylformylglycinamidine cyclo-ligase | ATP + glycine + 5-phospho-D-ribosylamine <=> ADP + N(1)-(5-phospho-D-ribosyl)glycinamide + phosphate | cytoplasm | 6.3.4.13 | cluster_3491 | -
5-phosphoribosylglycinamide formyltransferase | 10-formyltetrahydrofolate + N(1)-(5-phospho-D-ribosyl)glycinamide => N(2)-formyl-N(1)-(5-phospho-D-ribosyl)glycinamide + tetrahydrofolate | cytoplasm | 2.1.2.2 | cluster_2088 | -
Phosphoribosylformylglycinamidine synthase | ATP + N(2)-formyl-N(1)-(5-phospho-D-ribosyl)glycinamide + L-glutamine + H2O => ADP + 2-formamido-N(1)-(5-phospho-D-ribosyl)acetamidine + L-glutamate + phosphate | cytoplasm | 6.3.5.3 | cluster_1030 | -
Phosphoribosylformylglycinamidine cyclo-ligase | ATP + 2-formamido-N(1)-(5-phospho-D-ribosyl)acetamidine => ADP + 5-amino-1-(5-phospho-D-ribosyl)imidazole + phosphate | cytoplasm | 6.3.3.1 | cluster_3491 | -
Inosine triphosphate pyrophosphatase | H2O + ITP => IMP + diphosphate | cytoplasm | 3.6.1.19 | cluster_6091 | -
Inosine triphosphate pyrophosphatase | GTP + H2O => GMP + diphosphate | cytoplasm | 3.6.1.19 | cluster_6091 | -
Inosine triphosphate pyrophosphatase | dGTP + H2O => dGMP + diphosphate | cytoplasm | 3.6.1.19 | cluster_6091 | -
Guanylate kinase | ATP + dGMP <=> ADP + dGDP | cytoplasm | 2.7.4.8 | cluster_5047 | -
Guanine deaminase | guanine + H2O => NH3 + xanthine | cytoplasm | 3.5.4.3 | cluster_1384 or cluster_5386 | -
GTP diphosphokinase | ATP + GTP => AMP + guanosine 3'-diphosphate 5'-triphosphate | cytoplasm | 2.7.6.5 | - | -
Exopolyphosphatase | H2O + guanosine 3'-diphosphate 5'-triphosphate <=> phosphate + guanosine 3',5'-bis(diphosphate) | cytoplasm | 3.6.1.11, 3.6.1.40 | cluster_8531 | -
Guanosine-3,5-bis(diphosphate) 3-diphosphatase | H2O + guanosine 3',5'-bis(diphosphate) <=> GDP + diphosphate | cytoplasm | 3.1.7.2 | - | -
Xanthine dehydrogenase | H2O + NAD(+) + xanthine => NADH + urate | peroxisome | 1.17.1.4 | cluster_922 | -
Urate oxidase | H2O + oxygen + urate => hydrogen peroxide + 5-hydroxyisourate | peroxisome | 1.7.3.3 | cluster_13405 | -
Xanthine dehydrogenase | H2O + oxygen + xanthine => hydrogen peroxide + urate | peroxisome | 1.17.3.2 | cluster_922 | -

Genes: cluster_12975, cluster_5365, cluster_7244, cluster_238, cluster_6385, cluster_4377, cluster_2070, cluster_3384, cluster_3491, cluster_1030, cluster_2088, cluster_2086, cluster_5401, cluster_9353, cluster_9890, cluster_15150, cluster_6876, cluster_5047, cluster_2142, cluster_2182, cluster_7685, cluster_12723, cluster_3311, cluster_6091, cluster_1384, cluster_5386, cluster_8531, cluster_922, cluster_13405, cluster_387, cluster_6913

Subsystem: Purine Metabolism